Cell cycle organisation > cytokinesis > preprophase microtubule organization
Oryza sativa Kitaake, MapMan bin assignment (PLAZA 5.0)

Identifier: 13.4.1
Parent bin: Cell cycle organisation > cytokinesis
Child terms with annotated genes: Cell cycle organisation > cytokinesis > preprophase microtubule organization > microtubule-associated protein (MOR1) (1); Cell cycle organisation > cytokinesis > preprophase microtubule organization > TON1-TRM-PP2A (TTP) preprophase band formation complex (12); Cell cycle organisation > cytokinesis > preprophase microtubule organization > mitosis division plane protein (TAN1) (1); Cell cycle organisation > cytokinesis > preprophase microtubule organization > microtubule orientation regulator (CLASP) (3); Cell cycle organisation > cytokinesis > preprophase microtubule organization > microtubule orientation-stabilizing factor (SABRE) (2); Cell cycle organisation > cytokinesis > preprophase microtubule organization > microtubule-based motor protein (Kinesin-14) (3)

Cell cycle organisation > cytokinesis > preprophase microtubule organization > microtubule-associated protein (MOR1) (1):
OsKitaake01g376800

Cell cycle organisation > cytokinesis > preprophase microtubule organization > TON1-TRM-PP2A (TTP) preprophase band formation complex (12):
- OsKitaake07g220600
- OsKitaake09g019300
- OsKitaake03g218400
- OsKitaake03g381400
- OsKitaake05g037200
- OsKitaake12g001856
- OsKitaake12g001500
- OsKitaake10g093000
- OsKitaake03g053100
- OsKitaake02g090900
- OsKitaake06g193500
- OsKitaake07g006500

Cell cycle organisation > cytokinesis > preprophase microtubule organization > mitosis division plane protein (TAN1) (1):
- OsKitaake02g160500

Cell cycle organisation > cytokinesis > preprophase microtubule organization > microtubule orientation regulator (CLASP) (3):
- OsKitaake04g191300
- OsKitaake02g248600
- OsKitaake02g382800

Cell cycle organisation > cytokinesis > preprophase microtubule organization > microtubule orientation-stabilizing factor (SABRE) (2):
OsKitaake03g179400, OsKitaake03g291400

Cell cycle organisation > cytokinesis > preprophase microtubule organization > microtubule-based motor protein (Kinesin-14) (3):
OsKitaake03g424900, OsKitaake04g273200, OsKitaake07g003400
